Organism: Ruminococcus gnavus ATCC 29149, genome GCF_009831375.1 (Clostridia); 4 of 8 orthologous groups of one pathway present.

- CysH, Phosphoadenylyl sulfate (PAPS) reductase (COG0175; EC 1.8.4.8): RGna_RS03920 (WP_081448175.1, 139 aa)
- CysI, Sulfite reductase beta subunit (hemoprotein) (COG0155; EC 1.8.1.2): RGna_RS17320 (WP_004844538.1, 520 aa)
- CysE, Serine acetyltransferase (COG1045; EC 2.3.1.30): RGna_RS01095 (WP_009243857.1, 235 aa), RGna_RS11935 (WP_004842815.1, 210 aa)
- CysK, Cysteine synthase (COG0031; EC 2.5.1.47): RGna_RS00995 (WP_004840401.1, 309 aa)
Not found in this genome: CysN (COG2895), MET3 (COG2046), CysC (COG0529), CysJ (COG0369)

Pathway or system: Cysteine biosynthesis.
